Target: A0A8I6GE34
Organism: Rattus norvegicus (translated from human by orthology)
Identifier: A0A8I6GE34

Regulation collected from pathway and interaction resources:
E2f4 regulates transcription of A0A8I6GE34 [HTRIdb; PMID 17531812]
Binding partners, no direction known: A0A0G2JUH9 [HPRD, SPIKE; PMID 16189514, 17145710]; A0A0G2K0E4 [HPRD, SPIKE; PMID 16189514, 17145710]; A0A8I6A6N4 [HPRD, SPIKE; PMID 16189514, 17145710]; A0A8I6AM82 [HPRD, SPIKE; PMID 16189514, 17145710]; A0A8I6GLQ3 [HINT, HuRI; PMID 25910212]; A6HG06 [HPRD, SPIKE; PMID 16189514, 17145710]; A6HJK0 [HINT, HuRI; PMID 25910212]; A6HRU0 [HPRD, SPIKE; PMID 16189514, 17145710]; A6J690 [HPRD, SPIKE; PMID 16713569, 17145710]; Blk [HuRI, InnateDB; PMID 25416956]; Fxr2 [HPRD, SPIKE; PMID 16189514]; Hgs [HPRD, HuRI, SPIKE; PMID 16189514, 17145710]; Hook2 [HPRD, SPIKE; PMID 16189514, 17145710]; Mlh1 [HINT, HuRI, IntAct; PMID 25910212, 27229929]; Necab2 [HPRD, SPIKE; PMID 16189514]; Ninl [HPRD, SPIKE; PMID 16189514]; Rbmx [HPRD, SPIKE; PMID 16189514, 17145710]; Rffl [HINT, HuRI; PMID 25910212]; Smad3 [HINT, HuRI, IntAct; PMID 25910212, 31515488]; Traf2 [HPRD, SPIKE; PMID 16189514, 17145710]; Tsc22d4 [HPRD, SPIKE; PMID 16189514, 17145710]; Ushbp1 [HPRD, HuRI, SPIKE; PMID 16189514, 17145710]